Organism: Carpinus fangiana
Source: MapMan bin assignment (PLAZA 5.0)

Genes assigned to this bin (1):
- Cfa018341

MapMan bin: External stimuli response > gravity > sensing and signalling > regulatory protein factor (RLD)
Identifier: 26.3.1.3
Parent bin: External stimuli response > gravity > sensing and signalling
